Fatty acid activation in Roseovarius albus CECT 7450
Subsystem of EMBL GEMs Roseovarius albus CECT 7450, a genome-scale metabolic model of Roseovarius albus CECT 7450. It holds 3 reactions and 2 genes.
The model file names no subsystems; reactions are grouped by the subsystem or pathway that their identifiers have in BiGG, VMH, KEGG or MetaCyc, so a group may be only a fragment of its pathway.

1. Fatty acid  CoA ligase  hexadecanoate (FACOAL160), EC 6.2.1.3
   ATP + CoA + Hexadecanoate (n-C16:0) -> AMP + Palmitoyl-CoA (n-C16:0CoA) + Diphosphate  (cytosol)
   Genes: WP_085804291.1 or WP_085807110.1

2. Fatty acid  CoA ligase  hexadecenoate (FACOAL161)
   ATP + CoA + Hexadecenoate (n-C16:1) -> AMP + Hexadecenoyl-CoA (n-C16:1CoA) + Diphosphate  (cytosol)
   Genes: WP_085804291.1 or WP_085807110.1

3. Fatty acid  CoA ligase  octadecenoate (FACOAL181)
   ATP + CoA + Octadecenoate (n-C18:1) -> AMP + Octadecenoyl-CoA (n-C18:1CoA) + Diphosphate  (cytosol)
   Genes: WP_085804291.1 or WP_085807110.1